NFIX
Organism: Homo sapiens
Evidence: text mining, prediction, high-throughput screens or automatic expansion of pathway diagrams; not curated as such by hand
Identifier: Q14938
Protein name: Nuclear factor 1 X-type

Text-mined or predicted regulation:
- HIF1A (Hypoxia-inducible factor 1-alpha) regulates transcription of NFIX [HTRIdb, PAZAR, DoRothEA confidence D; PMID 19828020]
- HSF1 (Heat shock factor protein 1) induces transcription of NFIX [ExTRI, ReMap, DoRothEA confidence D; PMID 19337383]
- NFIX (Nuclear factor 1 X-type) induces transcription of NFIX [ExTRI; PMID 19337383]
- Transcription factors without a cited paper, each regulates transcription of NFIX: ASCL1, ATF1, ATF7, BHLHE40, CEBPD, CREB1, CTCFL, CUX1, E2F5, E2F6, E2F7, ERG, ETS1, FLI1, FOXK2, FOXM1, GABPA, HHEX, HMGN3, HNF4G, IKZF1, KDM5B, KLF1, KLF4, KLF5, KLF6, KLF9, MAX, MAZ, MBD1, MBD2, MBD3, MXI1, MYCN, MYNN, MYOD1, NEUROD1, NFE2, NFKB1, NFKB2, NR2F1, NR2F6, NRF1, PPARG, RELB, SMAD1, SNAI2, SOX9, TBP, TCF12, TCF3, TCF4, TCF7L2, TEAD4, TFAP2A, TFAP4, TFDP1, USF1, USF2, YY1, ZBTB7A, ZHX1, ZKSCAN1, ZNF143, ZNF175, ZNF318, ZNF639, ZNF644, ZNF83 [ReMap, DoRothEA confidence D]; CEBPA, E2F1, ESR1, FOS, FOXA1, GATA3, HNF4A, MITF, PRDM14, STAT1, TFAP2C [PAZAR, DoRothEA confidence D]; CTCF, VDR, ZNF263 [PAZAR, ReMap, DoRothEA confidence B]; EGR1 [JASPAR, PAZAR, DoRothEA confidence C]; FOXP1 [HOCOMOCO, JASPAR, PAZAR, DoRothEA confidence C]; IRF2 [JASPAR, ReMap, DoRothEA confidence C]; MYC [ENCODE-proximal, ReMap, DoRothEA confidence D]; PRDM1, ZNF384 [HOCOMOCO, JASPAR, ReMap, DoRothEA confidence C]; SREBF2 [HOCOMOCO, ReMap, DoRothEA confidence C]; SUZ12 [ENCODE-proximal]